Pathway: Naphthalene degradation - Lactobacillus gasseri ATCC 33323
KEGG pathway lga00626
Organism: Lactobacillus gasseri ATCC 33323 (Prokaryotes > Bacteria > Bacilli > Lactobacillus)
The steps and any description are KEGG's general ones. This genome's genes are matched to them by orthology.
Class: Metabolism > Xenobiotics biodegradation and metabolism

Reactions
1-Hydroxymethylnaphthalene => 1-Naphthaldehyde. 1-Hydroxymethylnaphthalene + NAD+ <=> 1-Naphthaldehyde + NADH + H+ (R06917, EC 1.1.1.1). Catalysed by acetaldehyde dehydrogenase / alcohol dehydrogenase: LGAS_1561.
(2-Naphthyl)methanol => 2-Naphthaldehyde. (2-Naphthyl)methanol + NAD+ <=> 2-Naphthaldehyde + NADH + H+ (R06927, EC 1.1.1.1). Catalysed by acetaldehyde dehydrogenase / alcohol dehydrogenase: LGAS_1561.
